phosphatidate metabolism, as a signaling molecule

Organism: Helianthus annuus
Source: SunflowerCyc enzyme list, placed on PMN pathways by enzyme name (computationally predicted pathway/genome database)

Identifier: PWY-7039
Synonyms: PA metabolism
Pathway class: Phospholipid Biosynthesis
Evidence in the reference record: computational

Summary (from the reference record of this pathway):
Phosphatidate (PA) is an intermediate in structural lipid biosynthesis (see phospholipid biosynthesis II and triacylglycerol biosynthesis). PA has also emerged as an important second messenger in plants as it was known for animals. In plants, PA is rapidly and transiently generated in response to a number of biotic (pathogens) and abiotic (such as cold and salt stress) stimulates (reviewed in [PMID 16023886]). Using a so-called differential labeling method, it was shown that there are two pathways, the phospholipase C and diacylglycerol kinase pathway (PLC pathway), and the phospholipase D pathway (PLD pathway), that generate PA as a signaling molecule in response to environmental signals (reviewed in [PMID 19394438]). In the PLC pathway, phosphatidylinositol-4,5-bisphosphate, derived from phosphatidylinositol, is converted to diacylglycerol which is rapidly phosphorylated to PA. In the PLD pathway, PA is directly formed from structural lipid phosphatidylcholine. The two pathways are differentially activated in response to different stimulates [PMID 16023886]. Once formed, PA can be further converted to diacylglycerol pyrophosphate (DGPP) by PA kinase (reviewed in [PMID 16469533]). This is a possible mechanism in PA attenuation. Interestingly, mammals do not seem to have PA kinase activity.

Reactions in order:
1. a 1,2-diacyl-sn-glycerol 3-diphosphate + H2O => a phosphatidate + phosphate + H+ (EC 3.6.1.75; RXN-11277)
   enzyme: diacylglycerol pyrophosphate phosphatase, encoded by HanXRQChr16g0513061, HanXRQChr17g0556661, HanXRQChr08g0213221
   follows step 5
2. a 1-phosphatidyl-1D-myo-inositol 4,5-bisphosphate + H2O => a 1,2-diacyl-sn-glycerol + D-myo-inositol (1,4,5)-trisphosphate + H+ (EC 3.1.4.11; 3.1.4.11-RXN)
   enzyme: 1-phosphatidylinositol-4,5-bisphosphate phosphodiesterase, encoded by HanXRQChr07g0202821, HanXRQChr07g0202831, HanXRQChr07g0202841, HanXRQChr09g0261741, HanXRQChr09g0261731, HanXRQChr09g0248981, HanXRQChr05g0135781, HanXRQChr12g0370451, HanXRQChr12g0370441, HanXRQChr14g0459741, HanXRQChr01g0006151, HanXRQChr01g0011211, HanXRQChr01g0013901, HanXRQChr06g0167331, HanXRQChr15g0478671, HanXRQChr15g0478631, HanXRQChr08g0222311, HanXRQChr08g0221861
3. ATP + a 1,2-diacyl-sn-glycerol => H+ + a phosphatidate + ADP (EC 2.7.1.107; DIACYLGLYKIN-RXN)
   enzyme: diacylglycerol kinase, encoded by HanXRQChr16g0502281, HanXRQChr16g0520421, HanXRQChr05g0158951, HanXRQChr05g0136581, HanXRQChr05g0157231, HanXRQChr05g0140541, HanXRQChr12g0359941, HanXRQChr14g0427981, HanXRQChr14g0426841, HanXRQChr01g0004691, HanXRQChr17g0555741, HanXRQChr06g0167001, HanXRQChr03g0065011, HanXRQChr02g0037621, HanXRQChr08g0211451, HanXRQChr08g0234251, HanXRQChr10g0307931, HanXRQChr10g0289881
4. a phosphatidylcholine + H2O => a phosphatidate + choline + H+ (EC 3.1.4.4; PHOSCHOL-RXN)
   enzyme: phosphatidylcholine cholineesterase, encoded by HanXRQChr16g0523551, HanXRQChr07g0192481, HanXRQChr07g0199221, HanXRQChr04g0096851, HanXRQChr09g0257051, HanXRQChr05g0130421, HanXRQChr13g0426061, HanXRQChr13g0413971, HanXRQChr13g0387511, HanXRQChr12g0358731, HanXRQChr12g0358741, HanXRQChr12g0356271, HanXRQChr14g0428501, HanXRQChr14g0433811, HanXRQChr06g0165161, HanXRQChr06g0176741, HanXRQChr06g0169211, HanXRQChr06g0169321, HanXRQChr06g0165151, HanXRQChr03g0083791, HanXRQChr03g0093601, HanXRQChr15g0488761, HanXRQChr11g0353611, HanXRQChr10g0302351, HanXRQChr10g0293451
5. a phosphatidate + ATP <=> a 1,2-diacyl-sn-glycerol 3-diphosphate + ADP (EC 2.7.4; RXN-13336)
   no enzyme is linked to this step in the database
   follows step 1, 3

Genes (64): HanXRQChr16g0513061, HanXRQChr17g0556661, HanXRQChr08g0213221, HanXRQChr07g0202821, HanXRQChr07g0202831, HanXRQChr07g0202841, HanXRQChr09g0261741, HanXRQChr09g0261731, HanXRQChr09g0248981, HanXRQChr05g0135781, HanXRQChr12g0370451, HanXRQChr12g0370441, HanXRQChr14g0459741, HanXRQChr01g0006151, HanXRQChr01g0011211, HanXRQChr01g0013901, HanXRQChr06g0167331, HanXRQChr15g0478671, HanXRQChr15g0478631, HanXRQChr08g0222311, HanXRQChr08g0221861, HanXRQChr16g0502281, HanXRQChr16g0520421, HanXRQChr05g0158951, HanXRQChr05g0136581, HanXRQChr05g0157231, HanXRQChr05g0140541, HanXRQChr12g0359941, HanXRQChr14g0427981, HanXRQChr14g0426841, HanXRQChr01g0004691, HanXRQChr17g0555741, HanXRQChr06g0167001, HanXRQChr03g0065011, HanXRQChr02g0037621, HanXRQChr08g0211451, HanXRQChr08g0234251, HanXRQChr10g0307931, HanXRQChr10g0289881, HanXRQChr16g0523551, HanXRQChr07g0192481, HanXRQChr07g0199221, HanXRQChr04g0096851, HanXRQChr09g0257051, HanXRQChr05g0130421, HanXRQChr13g0426061, HanXRQChr13g0413971, HanXRQChr13g0387511, HanXRQChr12g0358731, HanXRQChr12g0358741, HanXRQChr12g0356271, HanXRQChr14g0428501, HanXRQChr14g0433811, HanXRQChr06g0165161, HanXRQChr06g0176741, HanXRQChr06g0169211, HanXRQChr06g0169321, HanXRQChr06g0165151, HanXRQChr03g0083791, HanXRQChr03g0093601, HanXRQChr15g0488761, HanXRQChr11g0353611, HanXRQChr10g0302351, HanXRQChr10g0293451
